A KEGG organism pathway
Organism: Terrisporobacter petrolearius (Prokaryotes > Bacteria > Clostridia > Terrisporobacter)
The steps and any description are KEGG's general ones. This genome's genes are matched to them by orthology.

## Reaction sequence 1 (genes listed for only part of it)
1) 5-Phospho-alpha-D-ribose 1-diphosphate + L-Glutamine => 5-Phosphoribosylamine. 5-Phosphoribosylamine + Diphosphate + L-Glutamate <=> L-Glutamine + 5-Phospho-alpha-D-ribose 1-diphosphate + H2O (R01072, EC 2.4.2.14). Catalysed by amidophosphoribosyltransferase: purF (TPHSE_38390).
2) 5-Phosphoribosylamine => 5'-Phosphoribosylglycinamide. ATP + 5-Phosphoribosylamine + Glycine <=> ADP + Orthophosphate + 5'-Phosphoribosylglycinamide (R04144, EC 6.3.4.13). Catalysed by phosphoribosylamine---glycine ligase: purD (TPHSE_38350).
3) 5'-Phosphoribosylglycinamide => 5'-Phosphoribosyl-N-formylglycinamide. 10-Formyltetrahydrofolate + 5'-Phosphoribosylglycinamide <=> Tetrahydrofolate + 5'-Phosphoribosyl-N-formylglycinamide (R04325, EC 2.1.2.2). Catalysed by phosphoribosylglycinamide formyltransferase 1: purN (TPHSE_38370).
4) 5'-Phosphoribosyl-N-formylglycinamide => 2-(Formamido)-N1-(5'-phosphoribosyl)acetamidine. ATP + 5'-Phosphoribosyl-N-formylglycinamide + L-Glutamine + H2O <=> ADP + Orthophosphate + 2-(Formamido)-N1-(5'-phosphoribosyl)acetamidine + L-Glutamate (R04463, EC 6.3.5.3). Catalysed by phosphoribosylformylglycinamidine synthase: purL (TPHSE_38340).
5) 2-(Formamido)-N1-(5'-phosphoribosyl)acetamidine => Aminoimidazole ribotide. ATP + 2-(Formamido)-N1-(5'-phosphoribosyl)acetamidine <=> ADP + Orthophosphate + Aminoimidazole ribotide (R04208, EC 6.3.3.1). Catalysed by phosphoribosylformylglycinamidine cyclo-ligase: purM (TPHSE_38380).
6) Aminoimidazole ribotide => 5-Carboxyamino-1-(5-phospho-D-ribosyl)imidazole. Reaction R07404. No gene is listed for this step.
7) 5-Carboxyamino-1-(5-phospho-D-ribosyl)imidazole <=> 1-(5-Phospho-D-ribosyl)-5-amino-4-imidazolecarboxylate (R07405, EC 5.4.99.18). Catalysed by 5-(carboxyamino)imidazole ribonucleotide mutase: purE (TPHSE_38410).
8) 1-(5-Phospho-D-ribosyl)-5-amino-4-imidazolecarboxylate <=> 1-(5'-Phosphoribosyl)-5-amino-4-(N-succinocarboxamide)-imidazole. ATP + 1-(5-Phospho-D-ribosyl)-5-amino-4-imidazolecarboxylate + L-Aspartate <=> ADP + Orthophosphate + 1-(5'-Phosphoribosyl)-5-amino-4-(N-succinocarboxamide)-imidazole (R04591, EC 6.3.2.6). Catalysed by phosphoribosylaminoimidazole-succinocarboxamide synthase: purC (TPHSE_38400).
9) 1-(5'-Phosphoribosyl)-5-amino-4-(N-succinocarboxamide)-imidazole <=> 1-(5'-Phosphoribosyl)-5-amino-4-imidazolecarboxamide. 1-(5'-Phosphoribosyl)-5-amino-4-(N-succinocarboxamide)-imidazole <=> Fumarate + 1-(5'-Phosphoribosyl)-5-amino-4-imidazolecarboxamide (R04559, EC 4.3.2.2). Catalysed by adenylosuccinate lyase: purB (TPHSE_28360).
10) 1-(5'-Phosphoribosyl)-5-amino-4-imidazolecarboxamide => 1-(5'-Phosphoribosyl)-5-formamido-4-imidazolecarboxamide. 10-Formyltetrahydrofolate + 1-(5'-Phosphoribosyl)-5-amino-4-imidazolecarboxamide <=> Tetrahydrofolate + 1-(5'-Phosphoribosyl)-5-formamido-4-imidazolecarboxamide (R04560, EC 2.1.2.3). Catalysed by phosphoribosylaminoimidazolecarboxamide formyltransferase / IMP cyclohydrolase: purH_1 (TPHSE_29140), purH_2 (TPHSE_38360).
11) 1-(5'-Phosphoribosyl)-5-formamido-4-imidazolecarboxamide <=> IMP. IMP + H2O <=> 1-(5'-Phosphoribosyl)-5-formamido-4-imidazolecarboxamide (R01127, EC 3.5.4.10). Catalysed by phosphoribosylaminoimidazolecarboxamide formyltransferase / IMP cyclohydrolase: purH_1, purH_2.

## Reaction sequence 2 (genes listed for only part of it)
1) IMP => Xanthosine 5'-phosphate. IMP + NAD+ + H2O <=> Xanthosine 5'-phosphate + NADH + H+ (R01130, EC 1.1.1.205). Catalysed by IMP dehydrogenase: guaB (TPHSE_38460).
2) Xanthosine 5'-phosphate => GMP. ATP + Xanthosine 5'-phosphate + Ammonia <=> AMP + Diphosphate + GMP (R01230, EC 6.3.5.2). Catalysed by GMP synthase (glutamine-hydrolysing): guaA (TPHSE_38450). Alternatively: ATP + Xanthosine 5'-phosphate + L-Glutamine + H2O <=> AMP + Diphosphate + GMP + L-Glutamate (R01231, EC 6.3.5.2). Catalysed by GMP synthase (glutamine-hydrolysing): guaA.
3) GMP <=> GDP. ATP + GMP <=> ADP + GDP (R00332, EC 2.7.4.8). Catalysed by guanylate kinase: gmk_2 (TPHSE_30270).
4) GDP <=> GTP. Reaction R00330. No gene is listed for this step.

## Reaction sequence 3 (genes listed for only part of it)
1) AMP => IMP. Reaction R00181. No gene is listed for this step.
2) IMP => Inosine. IMP + H2O <=> Inosine + Orthophosphate (R01126, EC 3.1.3.5). Catalysed by 5'/3'-nucleotidase: surE (TPHSE_12750).
3) From the substrate of step 1: AMP => Adenosine. AMP + H2O <=> Adenosine + Orthophosphate (R00183, EC 3.1.3.5). Catalysed by 5'/3'-nucleotidase: surE.
4) Adenosine => Inosine. Adenosine + H2O <=> Inosine + Ammonia (R01560, EC 3.5.4.4). Catalysed by adenosine deaminase: add (TPHSE_18760).
5) Inosine <=> Hypoxanthine. Inosine + Orthophosphate <=> Hypoxanthine + alpha-D-Ribose 1-phosphate (R01863, EC 2.4.2.1). Catalysed by purine-nucleoside phosphorylase: punA (TPHSE_12000); purine-nucleoside phosphorylase: deoD (TPHSE_21480); purine/pyrimidine-nucleoside phosphorylase: ppnP (TPHSE_16770).
6) Hypoxanthine => Xanthine. Reaction R01768 or R01769. No gene is listed for this step.
7) Xanthine => Urate. Reaction R02103 or R02107. No gene is listed for this step.

## Reaction sequence 4 (genes listed for only part of it)
1) IMP => N6-(1,2-Dicarboxyethyl)-AMP. GTP + IMP + L-Aspartate <=> GDP + Orthophosphate + N6-(1,2-Dicarboxyethyl)-AMP (R01135, EC 6.3.4.4). Catalysed by adenylosuccinate synthase: purA (TPHSE_40020).
2) N6-(1,2-Dicarboxyethyl)-AMP => AMP. N6-(1,2-Dicarboxyethyl)-AMP <=> Fumarate + AMP (R01083, EC 4.3.2.2). Catalysed by adenylosuccinate lyase: purB.
3) AMP <=> ADP. ATP + AMP <=> 2 ADP (R00127, EC 2.7.4.3). Catalysed by adenylate kinase: adk (TPHSE_01400).
4) ADP <=> ATP. Reaction R00331. No gene is listed for this step.

## Reaction sequence 5 (genes listed for only part of it)
1) GMP => Guanosine. GMP + H2O <=> Guanosine + Orthophosphate (R01227, EC 3.1.3.5). Catalysed by 5'/3'-nucleotidase: surE.
2) Guanosine <=> Guanine. Guanosine + Orthophosphate <=> Guanine + alpha-D-Ribose 1-phosphate (R02147, EC 2.4.2.1). Catalysed by purine-nucleoside phosphorylase: punA; purine-nucleoside phosphorylase: deoD; purine/pyrimidine-nucleoside phosphorylase: ppnP.
3) Guanine => Xanthine. Reaction R01676. No gene is listed for this step.
4) Xanthine => Urate. Reaction R02103 or R02107. No gene is listed for this step.

## Further reactions
  D-Ribose 5-phosphate => 5-Phospho-alpha-D-ribose 1-diphosphate. ATP + D-Ribose 5-phosphate <=> AMP + 5-Phospho-alpha-D-ribose 1-diphosphate (R01049, EC 2.7.6.1). Catalysed by ribose-phosphate pyrophosphokinase: prs (TPHSE_02170).
  1-(5'-Phosphoribosyl)-5-amino-4-imidazolecarboxamide <=> 5-Amino-4-imidazolecarboxyamide. 1-(5'-Phosphoribosyl)-5-amino-4-imidazolecarboxamide + Diphosphate <=> 5-Amino-4-imidazolecarboxyamide + 5-Phospho-alpha-D-ribose 1-diphosphate (R04378, EC 2.4.2.7). Catalysed by adenine phosphoribosyltransferase: apt (TPHSE_36420).
  Adenine => Hypoxanthine. Adenine + H2O <=> Hypoxanthine + Ammonia (R01244, EC 3.5.4.2). Catalysed by adenine deaminase: ade (TPHSE_31240).
  Hypoxanthine => IMP. IMP + Diphosphate <=> Hypoxanthine + 5-Phospho-alpha-D-ribose 1-diphosphate (R01132, EC 2.4.2.8). Catalysed by hypoxanthine phosphoribosyltransferase: hpt_1 (TPHSE_03860), hpt_2 (TPHSE_10570).
  Adenine <=> Deoxyadenosine. Deoxyadenosine + Orthophosphate <=> Adenine + 2-Deoxy-D-ribose 1-phosphate (R02557, EC 2.4.2.1). Catalysed by purine-nucleoside phosphorylase: punA; purine-nucleoside phosphorylase: deoD.
  Deoxyadenosine => dAMP. ATP + Deoxyadenosine <=> ADP + dAMP (R02089, EC 2.7.1.76). Catalysed by deoxyadenosine/deoxycytidine kinase: dck (TPHSE_27090).
  dAMP <=> dADP. ATP + dAMP <=> ADP + dADP (R01547, EC 2.7.4.3). Catalysed by adenylate kinase: adk.
  dAMP <=> Deoxyadenosine. dAMP + H2O <=> Deoxyadenosine + Orthophosphate (R02088, EC 3.1.3.5). Catalysed by 5'/3'-nucleotidase: surE.
  Deoxyadenosine => Deoxyinosine. Deoxyadenosine + H2O <=> Deoxyinosine + Ammonia (R02556, EC 3.5.4.4). Catalysed by adenosine deaminase: add.
  Deoxyinosine <=> Hypoxanthine. Deoxyinosine + Orthophosphate <=> Hypoxanthine + 2-Deoxy-D-ribose 1-phosphate (R02748, EC 2.4.2.1). Catalysed by purine-nucleoside phosphorylase: punA; purine-nucleoside phosphorylase: deoD.
  AMP <=> Adenine. AMP + Diphosphate <=> Adenine + 5-Phospho-alpha-D-ribose 1-diphosphate (R00190, EC 2.4.2.7). Catalysed by adenine phosphoribosyltransferase: apt.
  Adenosine <=> Adenine. Adenosine + Orthophosphate <=> Adenine + alpha-D-Ribose 1-phosphate (R01561, EC 2.4.2.1). Catalysed by purine-nucleoside phosphorylase: punA; purine-nucleoside phosphorylase: deoD; purine/pyrimidine-nucleoside phosphorylase: ppnP.
  Xanthine => Xanthosine 5'-phosphate. Xanthosine 5'-phosphate + Diphosphate <=> Xanthine + 5-Phospho-alpha-D-ribose 1-diphosphate (R02142, EC 2.4.2.22, 2.4.2.8). Catalysed by hypoxanthine phosphoribosyltransferase: hpt_1, hpt_2; xanthine phosphoribosyltransferase: xpt (TPHSE_03660).
  Xanthosine 5'-phosphate => Xanthosine. Xanthosine 5'-phosphate + H2O <=> Xanthosine + Orthophosphate (R02719, EC 3.1.3.5). Catalysed by 5'/3'-nucleotidase: surE.
  Xanthosine <=> Xanthine. Xanthosine + Orthophosphate <=> Xanthine + alpha-D-Ribose 1-phosphate (R02297, EC 2.4.2.1). Catalysed by purine-nucleoside phosphorylase: punA; purine-nucleoside phosphorylase: deoD; purine/pyrimidine-nucleoside phosphorylase: ppnP.
  ADP => dADP. dADP + Thioredoxin disulfide + H2O <=> Thioredoxin + ADP (R02017, EC 1.17.4.1). Catalysed by ribonucleoside-diphosphate reductase alpha chain: nrdZ (TPHSE_13570), nrdE (TPHSE_20810); ribonucleoside-diphosphate reductase beta chain: nrdF (TPHSE_20820).
  ATP => ADP. ATP + H2O <=> ADP + Orthophosphate (R00086, EC 3.6.1.15). Catalysed by nucleoside-triphosphatase: TPHSE_19700.
  ATP => dATP. ATP + Formate <=> dATP + CO2 + H2O (R11634, EC 1.1.98.6). Catalysed by ribonucleoside-triphosphate reductase (formate): nrdD_1 (TPHSE_36280), nrdD_2 (TPHSE_39310).
  Guanine => GMP. GMP + Diphosphate <=> Guanine + 5-Phospho-alpha-D-ribose 1-diphosphate (R01229, EC 2.4.2.22, 2.4.2.8). Catalysed by hypoxanthine phosphoribosyltransferase: hpt_1, hpt_2; xanthine phosphoribosyltransferase: xpt.
  GDP => dGDP. dGDP + Thioredoxin disulfide + H2O <=> GDP + Thioredoxin (R02019, EC 1.17.4.1). Catalysed by ribonucleoside-diphosphate reductase alpha chain: nrdZ, nrdE; ribonucleoside-diphosphate reductase beta chain: nrdF.
  dGMP <=> Deoxyguanosine. dGMP + H2O <=> Deoxyguanosine + Orthophosphate (R01968, EC 3.1.3.5). Catalysed by 5'/3'-nucleotidase: surE.
  Deoxyguanosine <=> dGMP. ATP + Deoxyguanosine <=> ADP + dGMP (R01967, EC 2.7.1.113). Catalysed by deoxyguanosine kinase: dgk (TPHSE_27080).
  dGMP <=> dGDP. ATP + dGMP <=> ADP + dGDP (R02090, EC 2.7.4.8). Catalysed by guanylate kinase: gmk_2.
  N6-Succino-2-amino-2'-deoxyadenylate => dZMP. N6-Succino-2-amino-2'-deoxyadenylate <=> dZMP + Fumarate (R12851, EC 4.3.2.2). Catalysed by adenylosuccinate lyase: purB.
  dZMP => dZDP. dZMP + ATP <=> dZDP + ADP (R12852, EC 2.7.4.8). Catalysed by guanylate kinase: gmk_2.
  Deoxyguanosine <=> Guanine. Deoxyguanosine + Orthophosphate <=> Guanine + 2-Deoxy-D-ribose 1-phosphate (R01969, EC 2.4.2.1). Catalysed by purine-nucleoside phosphorylase: punA; purine-nucleoside phosphorylase: deoD.
  dGTP => Deoxyguanosine. dGTP + H2O <=> Deoxyguanosine + Triphosphate (R01856, EC 3.1.5.1). Catalysed by dGTPase: TPHSE_26500.
  GTP => Guanosine 3'-diphosphate 5'-triphosphate. ATP + GTP <=> AMP + Guanosine 3'-diphosphate 5'-triphosphate (R00429, EC 2.7.6.5). Catalysed by GTP diphosphokinase / guanosine-3',5'-bis(diphosphate) 3'-diphosphatase: relA (TPHSE_36410); GTP pyrophosphokinase: TPHSE_02840, ywaC_1 (TPHSE_12680), ywaC_2 (TPHSE_19460).
  Guanosine 3'-diphosphate 5'-triphosphate <=> Guanosine 3',5'-bis(diphosphate). Guanosine 3'-diphosphate 5'-triphosphate + H2O <=> Guanosine 3',5'-bis(diphosphate) + Orthophosphate (R03409, EC 3.6.1.11, 3.6.1.40). Catalysed by exopolyphosphatase / guanosine-5'-triphosphate,3'-diphosphate pyrophosphatase: ppx2 (TPHSE_02310), ppx1 (TPHSE_13630).
  Guanosine 3',5'-bis(diphosphate) <=> GDP. Guanosine 3',5'-bis(diphosphate) + H2O <=> GDP + Diphosphate (R00336, EC 3.1.7.2). Catalysed by GTP diphosphokinase / guanosine-3',5'-bis(diphosphate) 3'-diphosphatase: relA.
  GTP => dGTP. GTP + Formate <=> dGTP + CO2 + H2O (R11633, EC 1.1.98.6). Catalysed by ribonucleoside-triphosphate reductase (formate): nrdD_1, nrdD_2.
  ADP-ribose => D-Ribose 5-phosphate. ADP-ribose + H2O <=> AMP + D-Ribose 5-phosphate (R01054, EC 3.6.1.13, 3.6.1.-). Catalysed by ADP-ribose diphosphatase: act (TPHSE_29710).
  alpha-D-Ribose 1-phosphate <=> D-Ribose 5-phosphate (R01057, EC 5.4.2.2, 5.4.2.7). Catalysed by phosphoglucomutase: pgcA (TPHSE_16090); phosphopentomutase: deoB_1 (TPHSE_11980), deoB_2 (TPHSE_29680).
  3'-AMP => Adenosine. 3'-AMP + H2O <=> Adenosine + Orthophosphate (R01562, EC 3.1.3.6). Catalysed by 5'/3'-nucleotidase: surE.
  Guanosine 3'-phosphate => Guanosine. Guanosine 3'-phosphate + H2O <=> Guanosine + Orthophosphate (R02148, EC 3.1.3.6). Catalysed by 5'/3'-nucleotidase: surE.

The pathway described above: Purine metabolism - Terrisporobacter petrolearius
KEGG pathway tpet00230
Class: Metabolism > Nucleotide metabolism

## Modules complete in this genome
  PRPP biosynthesis, ribose-5P => PRPP (M00005)
